One subsystem of EMBL GEMs Bartonella apis BBC0122, a genome-scale metabolic model of Bartonella apis BBC0122: 76 reactions and 2 genes.
The model file names no subsystems; reactions are grouped by the subsystem or pathway that their identifiers have in BiGG, VMH, KEGG or MetaCyc, so a group may be only a fragment of its pathway.

1. 3 hydroxyphenylacetic acid transport via diffusion extracellular to periplasm
   3 Hydroxyphenylacetic acid [extracellular space] <-> 3 Hydroxyphenylacetic acid [periplasm]

2. LalaDgluMdap (tripeptide) transport via diffusion (extracellular to periplasm)
   L-alanine-D-glutamate-meso-2,6-diaminoheptanedioate [extracellular space] <-> L-alanine-D-glutamate-meso-2,6-diaminoheptanedioate [periplasm]

3. Acetate transport via diffusion (extracellular to periplasm)
   Acetate [extracellular space] <-> Acetate [periplasm]
   Genes: pal [WP_075869304_1] or WP_077992493.1

4. Adenine transport via diffusion (extracellular to periplasm)
   Adenine [extracellular space] <-> Adenine [periplasm]

5. Alpha-ketoglutarate transport via diffusion (extracellular to periplasm)
   2-Oxoglutarate [extracellular space] <-> 2-Oxoglutarate [periplasm]

6. L-alanine transport via diffusion (extracellular to periplasm)
   L-Alanine [extracellular space] <-> L-Alanine [periplasm]

7. L-arabinose transport via diffusion (extracellular to periplasm)
   L-Arabinose [extracellular space] <-> L-Arabinose [periplasm]

8. L-arginine transport via diffusion (extracellular to periplasm)
   L-Arginine [extracellular space] <-> L-Arginine [periplasm]

9. L-asparagine transport via diffusion (extracellular to periplasm)
   L-Asparagine [extracellular space] <-> L-Asparagine [periplasm]

10. L-aspartate transport via diffusion (extracellular to periplasm)
   L-Aspartate [extracellular space] <-> L-Aspartate [periplasm]

11. Butanesulfonate transport via diffusion (extracellular to periplasm)
   Butanesulfonate [extracellular space] <-> Butanesulfonate [periplasm]
   Genes: pal [WP_075869304_1] or WP_077992493.1

12. Butyrate transport via diffusion (extracellular to periplasm)
   Butyrate (n-C4:0) [extracellular space] <-> Butyrate (n-C4:0) [periplasm]
   Genes: pal [WP_075869304_1] or WP_077992493.1

13. Calcium (Ca+2) transport via diffusion (extracellular to periplasm), EC 3.6.3.8
   Calcium [extracellular space] <-> Calcium [periplasm]
   Genes: pal [WP_075869304_1] or WP_077992493.1

14. Cadmium (Cd+2) transport via diffusion (extracellular to periplasm)
   Cadmium [extracellular space] <-> Cadmium [periplasm]
   Genes: pal [WP_075869304_1] or WP_077992493.1

15. Citrate transport via diffusion (extracellular to periplasm)
   Citrate [extracellular space] <-> Citrate [periplasm]

16. Chloride (Cl-1) transport via diffusion (extracellular to periplasm)
   Chloride [extracellular space] <-> Chloride [periplasm]
   Genes: pal [WP_075869304_1] or WP_077992493.1

17. CO2 transport via diffusion (extracellular to periplasm)
   CO2 [extracellular space] <-> CO2 [periplasm]
   Genes: pal [WP_075869304_1] or WP_077992493.1

18. Cobalt (Co+2) transport via diffusion (extracellular to periplasm)
   Co2+ [extracellular space] <-> Co2+ [periplasm]
   Genes: pal [WP_075869304_1] or WP_077992493.1

19. Copper (Cu+2) transport via diffusion (extracellular to periplasm)
   Cu2+ [extracellular space] <-> Cu2+ [periplasm]
   Genes: pal [WP_075869304_1] or WP_077992493.1

20. 2-dehydro-3-deoxy-D-gluconate transport via diffusion (extracellular to periplasm)
   2-Dehydro-3-deoxy-D-gluconate [extracellular space] <-> 2-Dehydro-3-deoxy-D-gluconate [periplasm]

21. D-lactate transport via diffusion (extracellular to periplasm)
   D-Lactate [extracellular space] <-> D-Lactate [periplasm]

22. Ethanol transport via diffusion (extracellular to periplasm)
   Ethanol [extracellular space] <-> Ethanol [periplasm]
   Genes: pal [WP_075869304_1] or WP_077992493.1

23. Iron (II) transport via diffusion (extracellular to periplasm)
   Fe2+ [extracellular space] <-> Fe2+ [periplasm]
   Genes: pal [WP_075869304_1] or WP_077992493.1

24. Iron (III) transport via diffusion (extracellular to periplasm)
   Fe3+ [extracellular space] <-> Fe3+ [periplasm]
   Genes: pal [WP_075869304_1] or WP_077992493.1

25. Formate transport via diffusion (extracellular to periplasm)
   Formate [extracellular space] <-> Formate [periplasm]
   Genes: pal [WP_075869304_1] or WP_077992493.1

26. L-fucose transport via diffusion (extracellular to periplasm)
   L-Fucose [extracellular space] <-> L-Fucose [periplasm]

27. Fumarate transport via diffusion (extracellular to periplasm)
   Fumarate [extracellular space] <-> Fumarate [periplasm]

28. Glycero-3-phosphoethanolamine transport via diffusion (extracellular to periplasm)
   Sn-Glycero-3-phosphoethanolamine [extracellular space] <-> Sn-Glycero-3-phosphoethanolamine [periplasm]

29. D-gluconate transport via diffusion (extracellular to periplasm)
   D-Gluconate [extracellular space] <-> D-Gluconate [periplasm]

30. Glucose transport via diffusion (extracellular to periplasm)
   D-Glucose [extracellular space] <-> D-Glucose [periplasm]

31. D-glucuronat transport via diffusion (extracellular to periplasm)
   D-Glucuronate [extracellular space] <-> D-Glucuronate [periplasm]
   Genes: pal [WP_075869304_1] or WP_077992493.1

32. L-glutamine transport via diffusion (extracellular to periplasm)
   L-Glutamine [extracellular space] <-> L-Glutamine [periplasm]

33. Glyceraldehyde transport via diffusion (extracellular to periplasm)
   D-Glyceraldehyde [extracellular space] <-> D-Glyceraldehyde [periplasm]

34. Glycine betaine transport via diffusion (extracellular to periplasm)
   Glycine betaine [extracellular space] <-> Glycine betaine [periplasm]

35. Glycerol transport via diffusion (extracellular to periplasm)
   Glycerol [extracellular space] <-> Glycerol [periplasm]
   Genes: pal [WP_075869304_1] or WP_077992493.1

36. Glycine transport via diffusion (extracellular to periplasm)
   Glycine [extracellular space] <-> Glycine [periplasm]

37. H2O transport via diffusion (extracellular to periplasm)
   H2O [extracellular space] <-> H2O [periplasm]
   Genes: pal [WP_075869304_1] or WP_077992493.1 (can also be spontaneous)

38. H2s transport via diffusion (extracellular to periplasm)
   Hydrogen sulfide [extracellular space] <-> Hydrogen sulfide [periplasm]

39. Hydrogen transport via diffusion (extracellular to periplasm)
   H2 [extracellular space] <-> H2 [periplasm]
   Genes: pal [WP_075869304_1] or WP_077992493.1

40. Mercury (Hg+2) transport via diffusion (extracellular to periplasm)
   Hg2+ [extracellular space] <-> Hg2+ [periplasm]

41. L-histidine transport via diffusion (extracellular to periplasm)
   L-Histidine [extracellular space] <-> L-Histidine [periplasm]

42. Proton transport via diffusion (extracellular to periplasm)
   H+ [extracellular space] <-> H+ [periplasm]
   Genes: pal [WP_075869304_1] or WP_077992493.1

43. Hypoxanthine transport via diffusion (extracellular to periplasm)
   Hypoxanthine [extracellular space] <-> Hypoxanthine [periplasm]
   Genes: pal [WP_075869304_1] or WP_077992493.1

44. Citrate transport via diffusion extracellular to periplasm
   Isocitrate [extracellular space] <-> Isocitrate [periplasm]

45. L-isoleucine transport via diffusion (extracellular to periplasm)
   L-Isoleucine [extracellular space] <-> L-Isoleucine [periplasm]
   Genes: pal [WP_075869304_1] or WP_077992493.1

46. Potassium transport via diffusion (extracellular to periplasm)
   Potassium [extracellular space] <-> Potassium [periplasm]
   Genes: pal [WP_075869304_1] or WP_077992493.1

47. L-leucine transport via diffusion (extracellular to periplasm)
   L-Leucine [extracellular space] <-> L-Leucine [periplasm]
   Genes: pal [WP_075869304_1] or WP_077992493.1

48. L-lactate transport via diffusion (extracellular to periplasm)
   L-Lactate [extracellular space] <-> L-Lactate [periplasm]

49. L-lysine transport via diffusion (extracellular to periplasm)
   L-Lysine [extracellular space] <-> L-Lysine [periplasm]
   Genes: pal [WP_075869304_1] or WP_077992493.1

50. D-Malate transport via diffusion (extracellular to periplasm)
   D-Malate [extracellular space] <-> D-Malate [periplasm]

51. Malate transport via diffusion (extracellular to periplasm)
   L-Malate [extracellular space] <-> L-Malate [periplasm]

52. Methanol transport via diffusion (extracellular to periplasm)
   Methanol [extracellular space] <-> Methanol [periplasm]
   Genes: pal [WP_075869304_1] or WP_077992493.1

53. L-methionine transport via diffusion (extracellular to periplasm)
   L-Methionine [extracellular space] <-> L-Methionine [periplasm]

54. Magnesium (Mg+2) transport via diffusion (extracellular to periplasm)
   Magnesium [extracellular space] <-> Magnesium [periplasm]
   Genes: pal [WP_075869304_1] or WP_077992493.1

55. Manganese (Mn+2) transport via diffusion (extracellular to periplasm)
   Mn2+ [extracellular space] <-> Mn2+ [periplasm]
   Genes: pal [WP_075869304_1] or WP_077992493.1

56. Molybdate transport via diffusion (extracellular to periplasm)
   Molybdate [extracellular space] <-> Molybdate [periplasm]
   Genes: pal [WP_075869304_1] or WP_077992493.1

57. Methanesulfonate transport via diffusion (extracellular to periplasm)
   Methanesulfonate [extracellular space] <-> Methanesulfonate [periplasm]
   Genes: pal [WP_075869304_1] or WP_077992493.1

58. Sodium transport via diffusion (extracellular to periplasm)
   Sodium [extracellular space] <-> Sodium [periplasm]
   Genes: pal [WP_075869304_1] or WP_077992493.1

59. Ammonia transport via diffusion (extracellular to periplasm)
   Ammonium [extracellular space] <-> Ammonium [periplasm]
   Genes: pal [WP_075869304_1] or WP_077992493.1 (can also be spontaneous)

60. Nickel transport via diffusion (extracellular to periplasm)
   Nickel [extracellular space] <-> Nickel [periplasm]
   Genes: pal [WP_075869304_1] or WP_077992493.1

61. Nitrite transport via diffusion (extracellular to periplasm)
   Nitrite [extracellular space] <-> Nitrite [periplasm]
   Genes: pal [WP_075869304_1] or WP_077992493.1

62. Nitrate transport via diffusion (extracellular to periplasm)
   Nitrate [extracellular space] <-> Nitrate [periplasm]
   Genes: pal [WP_075869304_1] or WP_077992493.1

63. Oxaloacetate transport via diffusion extracellular to periplasm, EC 5.3.2.2
   Oxaloacetate [extracellular space] <-> Oxaloacetate [periplasm]

64. Orotate transport via diffusion (extracellular to periplasm)
   Orotate [extracellular space] <-> Orotate [periplasm]

65. Phosphate transport via diffusion (extracellular to periplasm)
   Phosphate [extracellular space] <-> Phosphate [periplasm]
   Genes: pal [WP_075869304_1] or WP_077992493.1

66. Propionate transport via diffusion
   Propionate (n-C3:0) [extracellular space] <-> Propionate (n-C3:0) [periplasm]
   Genes: pal [WP_075869304_1] or WP_077992493.1

67. L-Prolinylglycine transport via diffusion (extracellular to periplasm)
   L-Prolinylglycine [extracellular space] <-> L-Prolinylglycine [periplasm]

68. Pyruvate transport via diffusion (extracellular to periplasm)
   Pyruvate [extracellular space] <-> Pyruvate [periplasm]
   Genes: pal [WP_075869304_1] or WP_077992493.1

69. Shikimate transport via diffusion (extracellular to periplasm)
   Shikimate [extracellular space] <-> Shikimate [periplasm]

70. Sulfite transport via diffusion (extracellular to periplasm)
   Sulfite [extracellular space] <-> Sulfite [periplasm]
   Genes: pal [WP_075869304_1] or WP_077992493.1

71. Sulfate transport via diffusion (extracellular to periplasm)
   Sulfate [extracellular space] <-> Sulfate [periplasm]
   Genes: pal [WP_075869304_1] or WP_077992493.1

72. Succinate transport via diffusion (extracellular to periplasm)
   Succinate [extracellular space] <-> Succinate [periplasm]

73. Taurine transport via diffusion (extracellular to periplasm)
   Taurine [extracellular space] <-> Taurine [periplasm]
   Genes: pal [WP_075869304_1] or WP_077992493.1

74. Thiosulfate transport via diffusion (extracellular to periplasm)
   Thiosulfate [extracellular space] <-> Thiosulfate [periplasm]
   Genes: pal [WP_075869304_1] or WP_077992493.1

75. L-valine transport via diffusion (extracellular to periplasm)
   L-Valine [extracellular space] <-> L-Valine [periplasm]
   Genes: pal [WP_075869304_1] or WP_077992493.1

76. Zinc (Zn+2) transport via diffusion (extracellular to periplasm)
   Zinc [extracellular space] <-> Zinc [periplasm]
   Genes: pal [WP_075869304_1] or WP_077992493.1

Subsystem: Transport, Outer Membrane Porin